Mannose type O-glycan biosynthesis - Corynebacterium sanguinis
KEGG pathway csan00515
Organism: Corynebacterium sanguinis (Prokaryotes > Bacteria > Actinomycetota > Corynebacterium)
Derived from the reference map by orthology, which does not show that the pathway is active here.
Class: Metabolism > Glycan biosynthesis and metabolism

Reactions
- Dolichyl phosphate D-mannose + [Protein]-L-serine => (Man)1 (Ser/Thr)1. Dolichyl phosphate D-mannose + [Protein]-L-serine <=> Dolichyl phosphate + G13027 (R07620, EC 2.4.1.109). Catalysed by dolichyl-phosphate-mannose-protein mannosyltransferase: E3227_00520.
